LOC106299858 targets
Brassica oleracea, PlantRegMap

Product: transcription factor MYB3-like
Method: promoter motif matches that lie in conserved elements or pass the FunTFBS conservation filter

Targets with a functional binding site (FunTFBS) (45):
LOC106293122, LOC106295042, LOC106295375, LOC106295889, LOC106295981, LOC106296265, LOC106297133, LOC106297837, LOC106299614, LOC106300591, LOC106300671, LOC106300774, LOC106302542, LOC106307258, LOC106307819, LOC106308539, LOC106309554, LOC106309710, LOC106309796, LOC106312865, LOC106315185, LOC106317061, LOC106317461, LOC106320465, LOC106320776,
LOC106325097, LOC106326686, LOC106326961, LOC106327288, LOC106328598, LOC106332097, LOC106333152, LOC106333180, LOC106334942, LOC106335290, LOC106336023, LOC106336118, LOC106336869, LOC106337609, LOC106337664, LOC106338907, LOC106339606, LOC106341839, LOC106341982, TRNAE-UUC

Targets with a motif in a conserved element (271):
LOC106307135, LOC106304611, LOC106321004, LOC106319799, LOC106324913, LOC106321764, LOC106337454, LOC106332942, LOC106318198, LOC106334605, LOC106331243, LOC106343086, LOC106306623, LOC106319096, LOC106304264, LOC106332485, LOC106325591, LOC106300017, LOC106328725, LOC106343061, LOC106301584, LOC106326203, LOC106334784, LOC106310109, LOC106312180,
LOC106333905, LOC106301596, LOC106333164, LOC106344835, LOC106292970, LOC106337351, LOC106342588, LOC106344562, LOC106318884, LOC106316315, LOC106305593, LOC106331528, LOC106312287, LOC106311472, LOC106317482, LOC106330821, LOC106318526, LOC106342398, LOC106316242, LOC106317383, LOC106328132, LOC106301481, LOC106301716, LOC106296556, LOC106315798,
orf101b, LOC106292401, LOC106311364, LOC106296788, LOC106292702, LOC106300189, LOC106308139, LOC106303648, LOC106336297, LOC106342314, LOC106318096, LOC106333295, LOC106301212, LOC106305636, LOC106306562, LOC106321067, LOC106299601, LOC106292599, LOC106326997, LOC106324795, LOC106331397, LOC106322942, LOC106307224, LOC106305723, LOC106342010,
LOC106299520, cob, LOC106342833, LOC106328380, LOC106338022, TRNAR-CCU, LOC106307630, LOC106327810, LOC106298446, LOC106306564, LOC106297618, LOC106303498, LOC106342167, LOC106317148, LOC106340549, LOC106312381, LOC106295589, TRNAF-GAA, LOC106337484, LOC106319499, LOC106316894, LOC106319412, LOC106332115, LOC106306942, LOC106336206,
LOC106316749, LOC106343205, LOC106336124, LOC106344288, LOC106337338, LOC106302116, LOC106309388, LOC106331920, LOC106335937, LOC106336073, LOC106327191, LOC106302724, LOC106326014, LOC106293492, TRNAS-UGA, LOC106321827, LOC106305384, LOC106302457, LOC106317930, LOC106299639, LOC106305046, LOC106337232, LOC106342039, LOC106317949, LOC106312397,
LOC106314388, LOC106312801, LOC106312992, LOC106341977, LOC106331042, LOC106312660, LOC106322757, LOC106344658, LOC106312413, LOC106304471, LOC106299277, LOC106300449, LOC106292506, LOC106304025, LOC106301698, LOC106329637, LOC106294971, LOC106313567, LOC106304857, LOC106319222, LOC106313566, LOC106339922, LOC106304599, LOC106318525, LOC106295924,
LOC106307776, LOC106309066, LOC106306155, LOC106343920, LOC106308025, LOC106307036, LOC106342634, LOC106316248, LOC106308473, LOC106327870, LOC106309688, LOC106308131, LOC106310391, LOC106293169, LOC106304776, LOC106310856, LOC106334115, LOC106334900, LOC106341209, LOC106304740, LOC106320798, LOC106327879, LOC106319737, LOC106334012, LOC106296047,
LOC106293346, LOC106328321, LOC106339305, LOC106328542, LOC106313485, LOC106312000, LOC106318599, LOC106320448, LOC106314219, LOC106333413, LOC106336562, LOC106322914, LOC106310747, LOC106309369, LOC106298569, LOC106340478, LOC106337354, LOC106309974, LOC106329203, LOC106334737, LOC106309065, LOC106300079, LOC106341990, LOC106340870, LOC106310620,
LOC106300750, LOC106337368, LOC106307928, LOC106307555, LOC106314387, LOC106343493, LOC106320595, LOC106329320, LOC106299797, LOC106337173, LOC106327859, LOC106325212, LOC106342504, LOC106331258, LOC106327709, LOC106298904, LOC106343283, LOC106313526, LOC106306944, LOC106340881, LOC106318158, LOC106305256, LOC106298590, LOC106335671, LOC106326280,
LOC106328920, LOC106326967, LOC106312561, LOC106306290, LOC106296937, LOC106308504, LOC106319389, LOC106311390, LOC106341747, LOC106340573, LOC106342166, LOC106315401, LOC106316753, LOC106300451, LOC106295027, LOC106317940, LOC106336357, LOC106294572, LOC106334131, LOC106344390, LOC106335822, LOC106319351, orf115b, LOC106301860, LOC106337048,
TRNAN-GUU, LOC106310333, LOC106341343, LOC106318653, LOC106312678, LOC106318512, LOC106299949, LOC106294485, LOC106322498, LOC106294666, LOC106336369, LOC106310492, LOC106299445, LOC106328320, LOC106328058, LOC106318154, LOC106302356, LOC106321006, LOC106341543, LOC106300682, LOC106303729
